Glutathione biosynthesis in Anhinga anhinga

Class: Sulfur metabolism. Proteins placed by automatic annotation (unreviewed entries).

Sub-pathway: glutathione from L-cysteine and L-glutamate
Step 1 of 2: glutamate--cysteine ligase (EC 6.3.2.2). Genes: Gclc (ANHANH_R02497, A0A851PLY5)
  L-cysteine + L-glutamate + ATP = gamma-L-glutamyl-L-cysteine + ADP + phosphate + H(+) [RHEA:13285]
Step 2 of 2: glutathione synthase (EC 6.3.2.3). Genes: Gss (ANHANH_R07580, A0A851PJA3)
  gamma-L-glutamyl-L-cysteine + glycine + ATP = glutathione + ADP + phosphate + H(+) [RHEA:13557]
  gamma-L-glutamyl-(2S)-2-aminobutanoate + glycine + ATP = ophthalmate + ADP + phosphate + H(+) [RHEA:72075]

Not placed at a step:
Other members. Genes: Gclm (ANHANH_R07497, A0A851PLR3)
